Path2Models BMID000000140317: Starch and sucrose metabolism
Organism: Equus caballus
26 reactions and 40 genes.
The model assigns no subsystems; reactions are grouped by the KEGG pathway of their KEGG reaction, so a group may be only a fragment of its pathway. Arrows are two-way because the pipeline did not curate directions.

1. alpha-D-Glucose 6-phosphate ketol-isomerase (MNXR35757_i), EC 5.3.1.9
   beta-D-fructofuranose 6-phosphate(2-) ⇌ alpha-D-glucose 6-phosphate(2-)  (intracellular)
   Genes: GPI
   KEGG R02740

2. alpha-D-Glucose 1-phosphate 1,6-phosphomutase (MNXR34277_i), EC 5.4.2.10, 5.4.2.2, 5.4.2.5, 5.4.2.6, 5.4.2.8
   alpha-D-glucose 6-phosphate(2-) ⇌ alpha-D-glucose 1-phosphate(2-)  (intracellular)
   Genes: PGM2 or PGM1
   KEGG R00959

3. UTP:alpha-D-glucose-1-phosphate uridylyltransferase (MNXR37123_i), EC 2.7.7.9
   H(+) + diphosphate(3-) + UDP-D-glucose(2-) ⇌ H(+) + UTP (3-) + alpha-D-glucose 1-phosphate(2-)  (intracellular)
   Genes: UGP2
   KEGG R00289

4. UDP-glucose glucophosphohydrolase (MNXR39729_i), EC 3.6.1.45, 3.6.1.8, 3.6.1.9
   H2O + UDP-D-glucose(2-) ⇌ 2 H(+) + UMP(2-) + alpha-D-glucose 1-phosphate(2-)  (intracellular)
   Genes: ENPP3 or ENPP1
   KEGG R00287

5. 3-phospho-D-glyceroyl-phosphate:alpha-D-glucose-1-phosphate 6-phosphotransferase (MNXR33785_i), EC 2.7.1.106
   H(+) + 3-phospho-D-glycerate + alpha-D-glucose 1,6-bisphosphate(4-) ⇌ 3-phosphonato-D-glyceroyl phosphate(4-) + alpha-D-glucose 1-phosphate(2-)  (intracellular)
   Genes: PGM2L1
   KEGG R01660

6. 1,4-alpha-D-Glucan:orthophosphate alpha-D-glucosyltransferase (MNXR59323_i), EC 2.4.1.1
   linear maltodextrin + alpha-D-glucose 1-phosphate(2-) ⇌ starch + phosphate  (intracellular)
   Genes: PYGM or PYGB or PYGL
   KEGG R02111, R06185

7. Dextrin 6-alpha-D-glucanohydrolase (MNXR59321_i), EC 3.2.1.33
   linear maltodextrin + alpha-D-glucose ⇌ starch + H2O  (intracellular)
   Genes: AGL
   KEGG R02109, R06158

8. 1,4-alpha-D-Glucan:1,4-alpha-D-glucan 6-alpha-D-(1,4-alpha-D-glucano)-transferase (MNXR59322_i), EC 2.4.1.18
   linear maltodextrin ⇌ starch  (intracellular)
   Genes: GBE1
   KEGG R02110, R06186

9. 1,4-alpha-D-Glucan glucanohydrolase (MNXR14946_i), EC 3.2.1.1
   starch ⇌ starch + H2O  (intracellular)
   Genes: LOC100049851 or LOC100051073
   KEGG R02108, R06209

10. 1,4-alpha-D-Glucan glucohydrolase (MNXR14893_i), EC 3.2.1.10, 3.2.1.3
   starch + H2O ⇌ starch + alpha-D-glucose  (intracellular)
   Genes: MGAM or SI
   KEGG R01790, R01791

11. ATP:alpha-D-glucose 6-phosphotransferase (MNXR14890_i), EC 2.7.1.1, 2.7.1.2
   H(+) + alpha-D-glucose 6-phosphate(2-) + ADP ⇌ ATP + alpha-D-glucose  (intracellular)
   Genes: GCK or HK2 or HK3 or HKDC1 or HK1 or ADPGK or G6PC1 or G6PC2
   KEGG R01786

12. alpha-D-Glucose 6-phosphate phosphohydrolase (MNXR14892_i), EC 3.1.3.9
   H2O + alpha-D-glucose 6-phosphate(2-) ⇌ phosphate + alpha-D-glucose  (intracellular)
   Genes: G6PC1 or G6PC2 or HK2 or GCK or ADPGK or HK3 or HKDC1 or HK1
   KEGG R01788

13. sucrose alpha-glucohydrolase (MNXR11052_i), EC 3.2.1.20, 3.2.1.21, 3.2.1.22, 3.2.1.26, 3.2.1.48
   sucrose + H2O ⇌ beta-D-fructofuranose + alpha-D-glucose  (intracellular)
   Genes: GAA or MGAM or GANC or SI or GCK
   KEGG R00802, R06088

14. D-Glucoside glucohydrolase (MNXR59493_i), EC 3.2.1.21
   H2O + D-glucoside ⇌ a primary alcohol + alpha-D-glucose  (intracellular)
   Genes: GBA3
   KEGG R03527

15. beta-D-glucuronoside glucuronosohydrolase (MNXR59258_i), EC 3.2.1.31
   acceptor beta-D-glucuronoside + H2O ⇌ D-glucopyranuronate + a primary alcohol  (intracellular)
   Genes: GUSB or KL
   KEGG R01478

16. UDPglucuronate beta-D-glucuronosyltransferase (acceptor-unspecific) (MNXR59247_i), EC 2.4.1.17
   acceptor beta-D-glucuronoside + UDP ⇌ a primary alcohol + UDP-alpha-D-glucuronate(3-)  (intracellular)
   Genes: LOC100065342 or LOC100066444 or LOC100066472 or 100068122 or LOC100068176 or LOC100146977
   KEGG R01383

17. UDP-glucose:NAD+ 6-oxidoreductase (MNXR24865_i), EC 1.1.1.22
   H2O + UDP-D-glucose(2-) + 2 NAD(+) ⇌ 3 H(+) + 2 NADH(2-) + UDP-alpha-D-glucuronate(3-)  (intracellular)
   Genes: UGDH
   KEGG R00286

18. UDP-D-glucuronate carboxy-lyase (UDP-D-xylose-forming) (MNXR5232_i), EC 4.1.1.35
   H(+) + UDP-alpha-D-glucuronate(3-) ⇌ CO(2) + UDP-alpha-D-xylose  (intracellular)
   Genes: UXS1
   KEGG R01384

19. maltose glucohydrolase (MNXR14508_i), EC 3.2.1.20
   maltose + H2O ⇌ 2 alpha-D-glucose  (intracellular)
   Genes: GAA or MGAM or GANC or AGL
   KEGG R00028, R06084

20. Isomaltose 6-alpha-D-glucanohydrolase (MNXR58100_i), EC 3.2.1.10, 3.2.1.21
   H2O + isomaltose ⇌ D-glucopyranose + alpha-D-glucose  (intracellular)
   Genes: SI
   KEGG R01718

21. alpha,alpha-trehalose glucohydrolase (MNXR5123_i), EC 3.2.1.28
   alpha,alpha-trehalose + H2O ⇌ 2 D-glucopyranose  (intracellular)
   Genes: TREH
   KEGG R00010, R06103

22. 1,4-alpha-D-Glucan:1,4-alpha-D-glucan 4-alpha-D-glycosyltransferase (MNXR59801_i), EC 2.4.1.25
   maltose ⇌ D-glucopyranose + linear maltodextrin  (intracellular)
   Genes: AGL or GAA or MGAM or GANC
   KEGG R05196, R06069

23. UDP-glucose:glycogen 4-alpha-D-glucosyltransferase (MNXR59130_i), EC 2.4.1.11
   UDP + linear maltodextrin ⇌ UDP-D-glucose(2-) + linear maltodextrin  (intracellular)
   Genes: GYS1 or GYS2
   KEGG R00292, R06051

24. ATP:D-fructose 6-phosphotransferase (MNXR35952_i), EC 2.7.1.1, 2.7.1.4
   H(+) + ADP + beta-D-fructofuranose 6-phosphate(2-) ⇌ beta-D-fructofuranose + ATP  (intracellular)
   Genes: HK2 or HK3 or HKDC1 or HK1
   KEGG R00760, R00867

25. cellobiose glucohydrolase (MNXR14507_i), EC 3.2.1.21
   H2O + cellobiose ⇌ 2 beta-D-glucose  (intracellular)
   Genes: GBA3
   KEGG R00026

26. 1,4-beta-D-Glucan glucohydrolase (MNXR35780_i), EC 3.2.1.21
   H2O + Cellulose ⇌ beta-D-glucose + Cellulose  (intracellular)
   Genes: GBA3
   KEGG R02887, R06077

Genes: GPI, PGM2, PGM1, GCK, HK2, HK3, HKDC1, HK1, ADPGK, G6PC1, G6PC2, GUSB, KL, UGP2, LOC100065342, LOC100066444, LOC100066472, 100068122, LOC100068176, LOC100146977, UGDH, GBA3, GAA, MGAM, GANC, SI, UXS1, ENPP3, ENPP1, PGM2L1, GYS1, GYS2, AGL, GBE1, TREH, LOC100049851, LOC100051073, PYGM, PYGB, PYGL